IMP biosynthesis via de novo pathway in Methylobacter tundripaludum

Class: Purine metabolism. Proteins placed by automatic annotation (unreviewed entries).

Sub-pathway: IMP from 5-formamido-1-(5-phospho-D-ribosyl)imidazole-4-carboxamide
Step 1 of 1: IMP cyclohydrolase (EC 3.5.4.10); phosphoribosylaminoimidazolecarboxamide formyltransferase (EC 2.1.2.3). Genes: purH (B0F88_103273, A0A2S6H5R7)
  IMP + H2O = 5-formamido-1-(5-phospho-D-ribosyl)imidazole-4-carboxamide [RHEA:18445]
  (6R)-10-formyltetrahydrofolate + 5-amino-1-(5-phospho-beta-D-ribosyl)imidazole-4-carboxamide = 5-formamido-1-(5-phospho-D-ribosyl)imidazole-4-carboxamide + (6S)-5,6,7,8-tetrahydrofolate [RHEA:22192]

Sub-pathway: N(1)-(5-phospho-D-ribosyl)glycinamide from 5-phospho-alpha-D-ribose 1-diphosphate
Step 1 of 2: amidophosphoribosyltransferase (EC 2.4.2.14). Genes: purF (B0F88_105154, A0A2S6H3G9)
  5-phospho-beta-D-ribosylamine + L-glutamate + diphosphate = 5-phospho-alpha-D-ribose 1-diphosphate + L-glutamine + H2O [RHEA:14905]
Step 2 of 2: phosphoribosylamine--glycine ligase (EC 6.3.4.13). Genes: purD (B0F88_103274, A0A2S6H615)
  5-phospho-beta-D-ribosylamine + glycine + ATP = N(1)-(5-phospho-beta-D-ribosyl)glycinamide + ADP + phosphate + H(+) [RHEA:17453]

Sub-pathway: N(2)-formyl-N(1)-(5-phospho-D-ribosyl)glycinamide from N(1)-(5-phospho-D-ribosyl)glycinamide (formate route)
Step 1 of 1: phosphoribosylglycinamide formyltransferase 2 (EC 6.3.1.21). Genes: purT (B0F88_103135, A0A2S6H5D8)
  N(1)-(5-phospho-beta-D-ribosyl)glycinamide + formate + ATP = N(2)-formyl-N(1)-(5-phospho-beta-D-ribosyl)glycinamide + ADP + phosphate + H(+) [RHEA:24829]

Sub-pathway: 5-amino-1-(5-phospho-D-ribosyl)imidazole from N(2)-formyl-N(1)-(5-phospho-D-ribosyl)glycinamide
Step 1 of 2: phosphoribosylformylglycinamidine synthase (EC 6.3.5.3). Genes: purL (B0F88_102187, A0A2S6H6W7)
  N(2)-formyl-N(1)-(5-phospho-beta-D-ribosyl)glycinamide + L-glutamine + ATP + H2O = 2-formamido-N(1)-(5-O-phospho-beta-D-ribosyl)acetamidine + L-glutamate + ADP + phosphate + H(+) [RHEA:17129]
Step 2 of 2: phosphoribosylformylglycinamidine cyclo-ligase (EC 6.3.3.1). Genes: purM (B0F88_106137, A0A2S6H2S3)
  2-formamido-N(1)-(5-O-phospho-beta-D-ribosyl)acetamidine + ATP = 5-amino-1-(5-phospho-beta-D-ribosyl)imidazole + ADP + phosphate + H(+) [RHEA:23032]

Sub-pathway: 5-amino-1-(5-phospho-D-ribosyl)imidazole-4-carboxylate from 5-amino-1-(5-phospho-D-ribosyl)imidazole (N5-CAIR route)
Step 1 of 2: 5-(carboxyamino)imidazole ribonucleotide synthase (EC 6.3.4.18). Genes: purK (B0F88_1073, A0A2S6H1W6)
  5-amino-1-(5-phospho-beta-D-ribosyl)imidazole + hydrogencarbonate + ATP = 5-carboxyamino-1-(5-phospho-D-ribosyl)imidazole + ADP + phosphate + 2 H(+) [RHEA:19317]
Step 2 of 2: 5-(carboxyamino)imidazole ribonucleotide mutase (EC 5.4.99.18). Genes: purE (B0F88_1074, A0A2S6H227)
  5-carboxyamino-1-(5-phospho-D-ribosyl)imidazole + H(+) = 5-amino-1-(5-phospho-D-ribosyl)imidazole-4-carboxylate [RHEA:13193]

Sub-pathway: 5-amino-1-(5-phospho-D-ribosyl)imidazole-4-carboxamide from 5-amino-1-(5-phospho-D-ribosyl)imidazole-4-carboxylate
Step 1 of 2: phosphoribosylaminoimidazolesuccinocarboxamide synthase (EC 6.3.2.6). Genes: purC (B0F88_101180, A0A2S6H897)
  5-amino-1-(5-phospho-D-ribosyl)imidazole-4-carboxylate + L-aspartate + ATP = (2S)-2-[5-amino-1-(5-phospho-beta-D-ribosyl)imidazole-4-carboxamido]succinate + ADP + phosphate + 2 H(+) [RHEA:22628]
Step 2 of 2: adenylosuccinate lyase (EC 4.3.2.2). Genes: B0F88_11459 (A0A2S6GPX3)
  (2S)-2-[5-amino-1-(5-phospho-beta-D-ribosyl)imidazole-4-carboxamido]succinate = 5-amino-1-(5-phospho-beta-D-ribosyl)imidazole-4-carboxamide + fumarate [RHEA:23920]
  N(6)-(1,2-dicarboxyethyl)-AMP = fumarate + AMP [RHEA:16853]
